Pathway: Glutathione metabolism - Flavobacterium covae
KEGG pathway fcv00480
Organism: Flavobacterium covae (Prokaryotes > Bacteria > Bacteroidota > Flavobacterium)
Derived from the reference map by orthology, which does not show that the pathway is active here.
Class: Metabolism > Metabolism of other amino acids

## Reactions
* Glutathione => Glutathione disulfide. Hydrogen peroxide + 2 Glutathione <=> Glutathione disulfide + 2 H2O (R00274, EC 1.11.1.9). Catalysed by glutathione peroxidase: AWN65_02720, AWN65_02725.
* Glutathione => Cys-Gly + L-Glutamate. Glutathione + H2O <=> Cys-Gly + L-Glutamate (R00494, EC 3.4.19.13). Catalysed by gamma-glutamyltranspeptidase / glutathione hydrolase: AWN65_07885.
* Cys-Gly => Glycine + L-Cysteine. Cys-Gly + H2O <=> L-Cysteine + Glycine (R00899, EC 3.4.11.2, 3.4.13.-). Catalysed by aminopeptidase N: AWN65_05270; dipeptidase D: AWN65_05320.
* Glutathione + L-Amino acid => (5-L-Glutamyl)-L-amino acid + Cys-Gly. Glutathione + L-Amino acid <=> Cys-Gly + (5-L-Glutamyl)-L-amino acid (R01262, EC 2.3.2.2). Catalysed by gamma-glutamyltranspeptidase / glutathione hydrolase: AWN65_07885.
* R-S-Glutathione => R-S-Cysteinylglycine + L-Glutamate. R-S-Glutathione + H2O <=> R-S-Cysteinylglycine + L-Glutamate (R03916, EC 2.3.2.2). Catalysed by gamma-glutamyltranspeptidase / glutathione hydrolase: AWN65_07885.
* R-S-Cysteinylglycine => S-Substituted L-cysteine + Glycine. R-S-Cysteinylglycine + H2O <=> S-Substituted L-cysteine + Glycine (R04951, EC 3.4.11.2, 3.4.13.-). Catalysed by aminopeptidase N: AWN65_05270; dipeptidase D: AWN65_05320.
* NADP+ => NADPH. Isocitrate + NADP+ <=> 2-Oxoglutarate + CO2 + NADPH + H+ (R00267, EC 1.1.1.42). Catalysed by isocitrate dehydrogenase: AWN65_08460.
